# Pag.B14G000024.8.v3.1
Organism: Populus alba x Populus glandulosa

Ligands in cell-cell communication lists:
1. Pag.B12G001249.1.v3.1: listed by PlantPhoneDB; from orthologs